Organism: Marchantia polymorpha
Source: MapMan bin assignment (MapMan store resource 538)

Genes assigned to this bin (1):
- mapoly0019s0053

MapMan bin: RNA biosynthesis > transcriptional regulation > transcriptional repression > transcriptional repressor (TIE/SPL)
Identifier: 15.5.51.4
Parent bin: RNA biosynthesis > transcriptional regulation > transcriptional repression
